Organism: Allopontixanthobacter confluentis. Proteins placed by automatic annotation (unreviewed entries).

Sub-pathway: 7,8-dihydroneopterin triphosphate from GTP
Step 1 of 1: GTP cyclohydrolase I (EC 3.5.4.16). Genes: folE (GRI44_03920, A0A6L7GEL6)
  GTP + H2O = 7,8-dihydroneopterin 3'-triphosphate + formate + H(+) [RHEA:17473]

Pathway: 7,8-dihydroneopterin triphosphate biosynthesis (cofactor biosynthesis) in Allopontixanthobacter confluentis.
